Tetrahydrofolate interconversion in Microbacterium marinum

Class: One-carbon metabolism. Proteins placed by automatic annotation (unreviewed entries).

Member: glycine hydroxymethyltransferase (EC 2.1.2.1). Genes: glyA (BKA24_000976, A0A7W7BP53)
  (6R)-5,10-methylene-5,6,7,8-tetrahydrofolate + glycine + H2O = (6S)-5,6,7,8-tetrahydrofolate + L-serine [RHEA:15481]
Member: methylenetetrahydrofolate dehydrogenase (NADP(+)) (EC 1.5.1.5); methenyltetrahydrofolate cyclohydrolase (EC 3.5.4.9). Genes: folD (BKA24_000977, A0A7W7BP52)
  (6R)-5,10-methylene-5,6,7,8-tetrahydrofolate + NADP(+) = (6R)-5,10-methenyltetrahydrofolate + NADPH [RHEA:22812]
  (6R)-5,10-methenyltetrahydrofolate + H2O = (6R)-10-formyltetrahydrofolate + H(+) [RHEA:23700]
